Ectoine biosynthesis in Wenzhouxiangella sediminis

Class: Amine and polyamine biosynthesis. Proteins placed by automatic annotation (unreviewed entries).

Sub-pathway: L-ectoine from L-aspartate 4-semialdehyde
Step 1 of 3: diaminobutyrate--2-oxoglutarate transaminase (EC 2.6.1.76). Genes: ectB (DZC52_08900, A0A3E1K834)
  L-2,4-diaminobutanoate + 2-oxoglutarate = L-aspartate 4-semialdehyde + L-glutamate [RHEA:11160]
Step 2 of 3: diaminobutyrate acetyltransferase (EC 2.3.1.178). Genes: ectA (DZC52_08895, A0A3E1K8Y1)
  L-2,4-diaminobutanoate + acetyl-CoA = (2S)-4-acetamido-2-aminobutanoate + CoA + H(+) [RHEA:16901]
Step 3 of 3: ectoine synthase (EC 4.2.1.108). Genes: ectC (DZC52_08905, A0A3E1K889)
  (2S)-4-acetamido-2-aminobutanoate = L-ectoine + H2O [RHEA:17281]
